# beta-Lactam resistance - Corynebacterium marinum
KEGG pathway cmq01501
Organism: Corynebacterium marinum (Prokaryotes > Bacteria > Actinomycetota > Corynebacterium)
The steps and any description are KEGG's general ones. This genome's genes are matched to them by orthology.
Class: Human Diseases > Drug resistance: antimicrobial

The beta-lactam antibiotics are the most widely used group of antibiotics, which exert their effect by interfering with the structural crosslinking of peptidoglycans in bacterial cell walls. Over the past decades, a rapid increase in the number of beta-lactam-resistant clinical isolates is observed. Bacterial resistance to beta-lactam antibiotics can be achieved by any of the following strategies: producing inactivating enzymes called beta-lactamases, altering the beta-lactam targets of penicillin-binding proteins (PBPs), reducing transport of beta-lactams into the periplasmic space via changes in porins, and using the mechanisms for exclusion of beta-lactams by way of efflux pumps. Resistance may result from intrinsic properties of organisms, through gene mutations, and through plasmid- and transposon-specified genes.

Interactions and regulation (reference wiring, genes placed by orthology)
- Key: -> activation, -| inhibition, => induced expression, =| repressed expression, --- binding, -+- dissociation, ..> indirect effect, -/- lost interaction, ... state change.
- beta-Lactam antibiotics -| ftsI
- beta-Lactam antibiotics -> B840_04405 [oppA] group (B840_04405 [oppA], B840_04410 [oppB], B840_04415 [oppC], B840_04420 [oppF]) (indirect effect)
- B840_04405 [oppA] group -> B840_11495 [nagZ] (indirect effect)

Genes
- B840_11495: hypothetical protein [K01207; EC 3.2.1.52]
- B840_04405: peptide ABC transporter peptide-binding protein [K15580]
- B840_04410: dipeptide ABC superfamily ATP binding cassette transporter, membrane protein DppB [K15581]
- B840_04415: hypothetical protein [K15582]
- B840_04420: hypothetical protein [K10823, K15583]
- ftsI (B840_08375): putative peptidoglycan glycosyltransferase [K03587; EC 3.4.16.4]
